Organism: Hydatigera taeniaeformis. Proteins placed by automatic annotation (unreviewed entries).

Other members. Genes: TTAC_LOCUS458 (A0A0R3WIM2), TTAC_LOCUS794 (A0A0R3WJE5), TTAC_LOCUS806 (A0A0R3WJF7), TTAC_LOCUS1770 (A0A0R3WLZ5), TTAC_LOCUS2043 (A0A0R3WMR8), TTAC_LOCUS2868 (A0A0R3WQ43), TTAC_LOCUS3536 (A0A0R3WS11), TTAC_LOCUS4224 (A0A0R3WU00), TTAC_LOCUS5222 (A0A0R3WWU6), TTAC_LOCUS5909 (A0A0R3WYT3), TTAC_LOCUS6093 (A0A0R3WZA2), TTAC_LOCUS6360 (A0A0R3WZX0), TTAC_LOCUS8243 (A0A0R3X4C7), TTAC_LOCUS8311 (A0A0R3X4I6), TTAC_LOCUS8790 (A0A0R3X5P7), TTAC_LOCUS8949 (A0A0R3X645), TTAC_LOCUS9324 (A0A0R3X727), TTAC_LOCUS9436 (A0A0R3X7D0), TTAC_LOCUS9591 (A0A0R3X7T1), TTAC_LOCUS9664 (A0A0R3X804), TTAC_LOCUS10051 (A0A0R3X941), TTAC_LOCUS10490 (A0A0R3XAD0), TTAC_LOCUS10599 (A0A0R3XAN9), TTAC_LOCUS11428 (A0A0R3XD18), TTAC_LOCUS6053 (A0A158RDT6), TTAC_LOCUS6562 (A0A158RE39), TTAC_LOCUS7019 (A0A158REB6), TTAC_LOCUS7059 (A0A158REC5), TTAC_LOCUS8354 (A0A158REY7), TTAC_LOCUS8734 (A0A158RF40), TTAC_LOCUS2946 (A0A3P7EK62), TTAC_LOCUS9872 (A0A3P7FMD4), TTAC_LOCUS9264 (A0A3P7FP33), TTAC_LOCUS6939 (A0A3P7FSY5)

Pathway: protein ubiquitination (protein modification) in Hydatigera taeniaeformis.
